164.5 (emmamglass/ProbioticsAndWomensHealth): genome-scale metabolic model of Treponema pectinovorum
File 164.5.sbml in the GitHub repository emmamglass/ProbioticsAndWomensHealth.

The model has 820 reactions, 879 metabolites and 549 genes. Metabolites by compartment: cytosol 834, extracellular 45.
The model file names no subsystems; reactions are grouped by the subsystem or pathway that their identifiers have in BiGG, VMH, KEGG or MetaCyc, so a group may be only a fragment of its pathway.

Subsystems (reactions, genes):
- Reactions with no subsystem: 90, 79
- Purine metabolism: 66, 69
- Pyrimidine metabolism: 51, 37
- Exchange and demand reactions: 46, 0
- Transport: 41, 0
- Fatty acid biosynthesis: 35, 11
- Glycolysis / Gluconeogenesis: 21, 23
- Arginine and proline metabolism: 18, 18
- Valine, leucine and isoleucine biosynthesis: 17, 11
- Cysteine and methionine metabolism: 17, 24
- Pentose phosphate pathway: 16, 18
- Nicotinate and nicotinamide metabolism: 15, 17
- Glycine, serine and threonine metabolism: 15, 18
- Phenylalanine, tyrosine and tryptophan biosynthesis: 14, 16
- Ubiquinone and other terpenoid-quinone biosynthesis: 14, 11
- Amino sugar and nucleotide sugar metabolism: 13, 17
- Terpenoid backbone biosynthesis: 13, 10
- Folate biosynthesis: 13, 9
- Pentose and glucuronate interconversions: 12, 12
- Pantothenate and CoA biosynthesis: 12, 11
- Alanine, aspartate and glutamate metabolism: 12, 16
- Lysine biosynthesis: 12, 12
- Fructose and mannose metabolism: 11, 18
- Glycerophospholipid metabolism: 11, 7
- Porphyrin and chlorophyll metabolism: 11, 16
- Histidine metabolism: 10, 10
- Riboflavin metabolism: 10, 8
- Galactose metabolism: 9, 8
- Starch and sucrose metabolism: 9, 10
- Phenylalanine metabolism: 9, 14
- One carbon pool by folate: 8, 10
- Peptidoglycan biosynthesis: 8, 10
- Pyruvate metabolism: 8, 11
- Valine, leucine and isoleucine degradation: 7, 2
- Streptomycin biosynthesis: 6, 6
- Citrate cycle (TCA cycle): 6, 5
- Vitamin B6 metabolism: 6, 4
- Glucosinolate biosynthesis: 6, 1
- Drug metabolism - other enzymes: 5, 8
- Selenocompound metabolism: 5, 12
- Propanoate metabolism: 5, 5
- Glycerolipid metabolism: 4, 4
- Butanoate metabolism: 4, 3
- Thiamine metabolism: 4, 4
- Glyoxylate and dicarboxylate metabolism: 4, 7
- Methane metabolism: 4, 5
- Glutathione metabolism: 4, 4
- D-Glutamine and D-glutamate metabolism: 4, 4
- Nitrogen metabolism: 3, 11
- Aminobenzoate degradation: 3, 5
- Ascorbate and aldarate metabolism: 3, 3
- Tyrosine metabolism: 3, 3
- Sulfur metabolism: 3, 2
- Chloroalkane and chloroalkene degradation: 2, 5
- D-Alanine metabolism: 2, 4
- Aminoacyl-tRNA biosynthesis: 2, 4
- Lipopolysaccharide biosynthesis: 2, 2
- Carbon fixation in photosynthetic organisms: 2, 2
- Taurine and hypotaurine metabolism: 2, 3
- Naphthalene degradation: 2, 2
- Arachidonic acid metabolism: 2, 2
- Sphingolipid metabolism: 2, 2
- Biotin metabolism: 2, 1
- archaetidylserine and archaetidylethanolamine biosynthesis: 2, 0
- L-leucine degradation I: 2, 0
- molybdenum cofactor biosynthesis: 1, 2
- beta-Alanine metabolism: 1, 1
- Inositol phosphate metabolism: 1, 1
- enterobacterial common antigen biosynthesis: 1, 1
- Benzoate degradation: 1, 1
- Polycyclic aromatic hydrocarbon degradation: 1, 1
- Limonene and pinene degradation: 1, 1
- Caprolactam degradation: 1, 2
- Penicillin and cephalosporin biosynthesis: 1, 1
- Biosynthesis of vancomycin group antibiotics: 1, 1
- Synthesis and degradation of ketone bodies: 1, 1
- superpathway of seleno-compound metabolism: 1, 1
- Tryptophan metabolism: 1, 4
- cyanate degradation: 1, 2
- citrate lyase activation: 1, 1
- Fatty Acid Degradation: 1, 2
- Biosynthesis of ansamycins: 1, 1
- Steroid hormone biosynthesis: 1, 1
- Phenylpropanoid biosynthesis: 1, 1
- Lipoic acid metabolism: 1, 1
- lactose degradation II: 1, 1
- Biosynthesis of unsaturated fatty acids: 1, 2
- Lysine degradation: 1, 1
- beta-alanine biosynthesis II: 1, 1
- Styrene degradation: 1, 3
- glycerol degradation V: 1, 1
- Monoterpenoid biosynthesis: 1, 0
- reductive TCA cycle I: 1, 0
- rubber biosynthesis: 1, 0
- Bisphenol degradation: 1, 0
- iron reduction and absorption: 1, 0
- poly(ribitol phosphate) wall teichoic acid biosynthesis I (B. subtilis): 1, 0
- superpathway of fatty acid biosynthesis initiation (E. coli): 1, 0
- formaldehyde assimilation I (serine pathway): 1, 0
- L-lysine biosynthesis I: 1, 0
- L-methionine biosynthesis IV (archaea): 1, 0
- superpathway of phospholipid biosynthesis I (bacteria): 1, 0
- 4-aminophenol degradation: 1, 0
- L-proline biosynthesis II (from arginine): 1, 0
- nitrogen fixation I (ferredoxin): 1, 0

Biomass reaction Biomass Reaction: 0.4 Protein biosynthesis + 0.15 RNA transcription + 0.05 DNA replication + 0.05 Lipid + 0.2 Cell Wall polymer + 0.2 Cofactor Pool + 20 H2O + 20 ATP => Biomass + 20 ADP + 20 Phosphate